A KEGG organism pathway
Organism: Richelia sinica (Prokaryotes > Bacteria > Cyanobacteriota > Richelia)
Projected from a reference pathway through KEGG orthologs, so not all of it need apply to this organism.
Only part of this genome's gene assignments is listed here.

Reactions
- L-Methionine => S-Adenosyl-L-methionine. Orthophosphate + Diphosphate + S-Adenosyl-L-methionine <=> ATP + L-Methionine + H2O (R00177, EC 2.5.1.6). Catalysed by S-adenosylmethionine synthetase: B6N60_03941.

This pathway is Biosynthesis of various plant secondary metabolites - Richelia sinica.
KEGG pathway rsin00999
Class: Metabolism > Biosynthesis of other secondary metabolites
